Aminobenzoate degradation in unclassified Lachnospiraceae (metagenomic species pangenome msp_0332)
Subsystem of Gut microbiome atlas model msp_0332, a genome-scale metabolic model of unclassified Lachnospiraceae (metagenomic species pangenome msp_0332). It holds 3 reactions.
The model file names no subsystems; reactions are grouped by the subsystem or pathway that their identifiers have in BiGG, VMH, KEGG or MetaCyc, so a group may be only a fragment of its pathway.

- H2O + Benzoyl phosphate -> Phosphate + 2 H+ + Benzoate in the cytosol. Benzoyl phosphate phosphohydrolase (EC 3.6.1.7), no gene assigned.
- 2 H2O + Cyanobenzene <-> NH3 + Benzoate in the cytosol. Nitrile aminohydrolase (EC 3.5.5.1), no gene assigned.
- H2O + 4-Nitrophenyl phosphate -> Phosphate + H+ + PNP in the cytosol. 4-Nitrophenyl phosphate phosphohydrolase (EC 3.1.3.1, 3.1.3.2, 3.1.3.41), no gene assigned.